# Biosynthesis of various plant secondary metabolites - Neobacillus cucumis
KEGG pathway ncm00999
Organism: Neobacillus cucumis (Prokaryotes > Bacteria > Bacilli > Neobacillus)
Genes are placed on KEGG's reference pathway by orthology. The organism may not use every step.
Only part of this genome's gene assignments is listed here.
Class: Metabolism > Biosynthesis of other secondary metabolites

[Reactions]
* L-Methionine => S-Adenosyl-L-methionine. Orthophosphate + Diphosphate + S-Adenosyl-L-methionine <=> ATP + L-Methionine + H2O (R00177, EC 2.5.1.6). Catalysed by S-adenosylmethionine synthetase: metK (QNK12_24745).
* cis-beta-D-Glucosyl-2-hydroxycinnamate => cis-2-Hydroxycinnamate. cis-beta-D-Glucosyl-2-hydroxycinnamate + H2O <=> cis-2-Hydroxycinnamate + D-Glucose (R04998, EC 3.2.1.21). Catalysed by beta-glucosidase: QNK12_13125.
* 3-Dehydroshikimate => 3,5-Dehydroshikimate. 3-Dehydroshikimate + NADP+ <=> 3,5-Dehydroshikimate + NADPH + H+ (R12885, EC 1.1.1.25). Catalysed by shikimate dehydrogenase: aroE (QNK12_23425).
